One subsystem of EMBL GEMs Selenomonas artemidis DSM 19719, a genome-scale metabolic model of Selenomonas artemidis DSM 19719: 95 reactions and 72 genes.
The model file names no subsystems; reactions are grouped by the subsystem or pathway that their identifiers have in BiGG, VMH, KEGG or MetaCyc, so a group may be only a fragment of its pathway.

1. 4-aminobenzoate synthase, EC 4.1.3.38
   4-amino-4-deoxychorismate => 4-Aminobenzoate + H+ + Pyruvate  (cytosol)
   Genes: WP_026762224.1

2. Dihydropteroate synthase, EC 2.5.1.15
   4-Aminobenzoate + 6-hydroxymethyl-dihydropterin pyrophosphate => Dihydropteroate + Diphosphate  (cytosol)
   Genes: WP_009349034.1

3. Dihydrofolate synthase, EC 6.3.2.17
   ATP + Dihydropteroate + L-Glutamate => ADP + 7,8-Dihydrofolate + H+ + Phosphate  (cytosol)
   Genes: WP_009350222.1

4. Dihydrofolate reductase, EC 1.5.1.3
   7,8-Dihydrofolate + H+ + Nicotinamide adenine dinucleotide phosphate - reduced <=> Nicotinamide adenine dinucleotide phosphate + 5,6,7,8-Tetrahydrofolate  (cytosol)

5. 1-deoxy-D-xylulose 5-phosphate synthase, EC 2.2.1.7
   Glyceraldehyde 3-phosphate + H+ + Pyruvate => CO2 + 1-deoxy-D-xylulose 5-phosphate  (cytosol)
   Genes: WP_009439477.1 or WP_026762480.1

6. 1-deoxy-D-xylulose reductoisomerase, EC 1.1.1.267
   1-deoxy-D-xylulose 5-phosphate + H+ + Nicotinamide adenine dinucleotide phosphate - reduced => 2-C-methyl-D-erythritol 4-phosphate + Nicotinamide adenine dinucleotide phosphate  (cytosol)

7. 2-C-methyl-D-erythritol 4-phosphate cytidylyltransferase, EC 2.7.7.60
   2-C-methyl-D-erythritol 4-phosphate + CTP + H+ => 4-(cytidine 5'-diphospho)-2-C-methyl-D-erythritol + Diphosphate  (cytosol)
   Genes: WP_009348873.1

8. 4-(cytidine 5'-diphospho)-2-C-methyl-D-erythritol kinase, EC 2.7.1.148
   4-(cytidine 5'-diphospho)-2-C-methyl-D-erythritol + ATP => 2-phospho-4-(cytidine 5'-diphospho)-2-C-methyl-D-erythritol + ADP + H+  (cytosol)
   Genes: WP_009752805.1

9. 2-C-methyl-D-erythritol 2,4-cyclodiphosphate synthase, EC 4.6.1.12
   2-phospho-4-(cytidine 5'-diphospho)-2-C-methyl-D-erythritol => 2-C-methyl-D-erythritol 2,4-cyclodiphosphate + CMP  (cytosol)
   Genes: WP_009752950.1

10. 2C-methyl-D-erythritol 2,4 cyclodiphosphate dehydratase
   2-C-methyl-D-erythritol 2,4-cyclodiphosphate + Nicotinamide adenine dinucleotide - reduced => 1-hydroxy-2-methyl-2-(E)-butenyl 4-diphosphate + H2O + Nicotinamide adenine dinucleotide  (cytosol)
   Genes: WP_009657946.1

11. 1-hydroxy-2-methyl-2-(E)-butenyl 4-diphosphate reductase (dmpp), EC 1.17.1.2
   H+ + 1-hydroxy-2-methyl-2-(E)-butenyl 4-diphosphate + Nicotinamide adenine dinucleotide - reduced => Dimethylallyl diphosphate + H2O + Nicotinamide adenine dinucleotide  (cytosol)
   Genes: WP_026762231.1 or WP_071604401.1

12. Dimethylallyltranstransferase, EC 2.5.1.1
   Dimethylallyl diphosphate + Isopentenyl diphosphate => Geranyl diphosphate + Diphosphate  (cytosol)
   Genes: WP_026762218.1 or WP_081657292.1

13. Geranyltranstransferase, EC 2.5.1.10
   Geranyl diphosphate + Isopentenyl diphosphate => Farnesyl diphosphate + Diphosphate  (cytosol)
   Genes: WP_026762218.1 or WP_081657292.1

14. Octaprenyl pyrophosphate synthase, EC 2.5.1.90
   Farnesyl diphosphate + 5 Isopentenyl diphosphate => All-trans-Octaprenyl diphosphate + 5 Diphosphate  (cytosol)
   Genes: WP_081657292.1

15. 1,4-dihydroxy-2-naphthoate octaprenyltransferase, EC 2.5.1.74
   1,4-Dihydroxy-2-naphthoate + H+ + All-trans-Octaprenyl diphosphate => 2-Demethylmenaquinol 8 + CO2 + Diphosphate  (cytosol)
   Genes: WP_009349875.1 and WP_009438183.1

16. S-adenosylmethione:2-demthylmenaquinole methyltransferase (menaquinone 8), EC 2.1.1.163
   2-Demethylmenaquinol 8 + S-Adenosyl-L-methionine => S-Adenosyl-L-homocysteine + H+ + Menaquinol 8  (cytosol)
   Genes: WP_026762427.1 or WP_026762882.1

17. Hydroxybenzoate octaprenyltransferase, EC 2.5.1.39
   4-Hydroxybenzoate + All-trans-Octaprenyl diphosphate => 3-Octaprenyl-4-hydroxybenzoate + Diphosphate  (cytosol)

18. Octaprenyl-hydroxybenzoate decarboxylase, EC 4.1.1.98
   3-Octaprenyl-4-hydroxybenzoate + H+ => 2-Octaprenylphenol + CO2  (cytosol)
   Genes: WP_009349875.1 or WP_026762496.1 or (WP_009349875.1 and WP_026762496.1)

19. 2-Octaprenylphenol hydroxylase
   2-Octaprenylphenol + 0.5 O2 => 2-Octaprenyl-6-hydroxyphenol  (cytosol)
   Genes: WP_026762280.1

20. Undecaprenyl diphosphate synthase, EC 2.5.1, 2.5.1.31, 2.5.1.
   Farnesyl diphosphate + 8 Isopentenyl diphosphate => 8 Diphosphate + Undecaprenyl diphosphate  (cytosol)
   Genes: WP_026762306.1

21. 1-hydroxy-2-methyl-2-(E)-butenyl 4-diphosphate reductase (ipdp), EC 1.17.1.2
   H+ + 1-hydroxy-2-methyl-2-(E)-butenyl 4-diphosphate + Nicotinamide adenine dinucleotide - reduced => H2O + Isopentenyl diphosphate + Nicotinamide adenine dinucleotide  (cytosol)
   Genes: WP_026762231.1 or WP_071604401.1

22. Biotin synthase, EC 2.8.1.6
   Dethiobiotin + 2 Sulfur <=> Biotin + Hydrogen sulfide  (cytosol)

23. Biotin synthase, EC 2.8.1.6
   S-Adenosyl-L-methionine + Dethiobiotin + Sulfur => Biotin + 5'-Deoxyadenosine + H+ + L-Methionine  (cytosol)
   Genes: WP_026762263.1

24. 5'-deoxyadenosine nuclosidase
   5'-Deoxyadenosine + H2O => 5'-deoxyribose + Adenine  (cytosol)

25. Chorismate pyruvate lyase, EC 4.1.3.40
   Chorismate => 4-Hydroxybenzoate + Pyruvate  (cytosol)
   Genes: WP_026762321.1

26. Cyclic pyranopterin monophosphate synthase, EC 4.1.99.18
   GTP + H2O => Cyclic pyranopterin monophosphate + Diphosphate  (cytosol)
   Genes: WP_009439134.1 and WP_026761577.1

27. Molybdopterin synthase
   Cyclic pyranopterin monophosphate + Cu2+ + 2 MoaD Protein with thiocarboxylate => 5 H+ + 2 MoaD Protein with carboxylate + Molybdopterin  (cytosol)

28. Molybdopterin synthase sulfurylase
   ATP + H+ + MoaD Protein with carboxylate => MoaD Protein with bound AMP + Diphosphate  (cytosol)
   Genes: WP_026761883.1

29. MoaD sulfuration (nadh, assumed)
   IscS with bound sulfur + MoaD Protein with bound AMP + Nicotinamide adenine dinucleotide - reduced => AMP + IscS sulfur acceptor protein + MoaD Protein with thiocarboxylate + Nicotinamide adenine dinucleotide  (cytosol)

30. ISC Cysteine desulfuration
   L-Cysteine + IscS sulfur acceptor protein => L-Alanine + IscS with bound sulfur  (cytosol)
   Genes: WP_026761951.1

31. Alanine transaminase
   L-Alanine + Pyridoxal 5'-phosphate => Pyridoxamine 5'-phosphate + Pyruvate  (cytosol)
   Genes: WP_026761935.1

32. Pyridoxamine 5'-phosphate oxidase, EC 1.4.3.5
   H2O + O2 + Pyridoxamine 5'-phosphate => Hydrogen peroxide + Ammonium + Pyridoxal 5'-phosphate  (cytosol)

33. D-alanine transaminase
   D-Alanine + Pyridoxal 5'-phosphate => Pyridoxamine 5'-phosphate + Pyruvate  (cytosol)
   Genes: WP_026761935.1

34. Pyridoxal 5-phosphate phosphatase, EC 3.1.3.74
   H2O + Pyridoxal 5'-phosphate => Phosphate + Pyridoxal  (cytosol)
   Genes: WP_026761561.1

35. Pyridoxal kinase, EC 2.7.1.35
   ATP + Pyridoxal => ADP + H+ + Pyridoxal 5'-phosphate  (cytosol)

36. ISC [2Fe-2S] regeneration
   [2Fe-1S] desulfurated iron-sulfur cluster + IscS with bound sulfur + IscU scaffold protein => 4 H+ + IscS sulfur acceptor protein + IscU with bound [2Fe-2S] cluster  (cytosol)

37. ISC [2Fe-2S] Transfer
   4 H+ + IscU with bound [2Fe-2S] cluster => [2Fe-2S] iron-sulfur cluster + IscU scaffold protein  (cytosol)

38. Biotin synthase
   [2Fe-2S] iron-sulfur cluster + S-Adenosyl-L-methionine + Dethiobiotin => [2Fe-1S] desulfurated iron-sulfur cluster + Biotin + 5'-Deoxyadenosine + H+ + L-Methionine  (cytosol)
   Genes: WP_026762263.1

39. Molybdopterin adenylyltransferase, EC 2.7.7.75
   ATP + H+ + Molybdopterin => Adenylated molybdopterin + Diphosphate  (cytosol)

40. Bis-molybdenum cofactor synthase
   Molybdenum cofactor + Adenylated molybdopterin => AMP + Bis-molybdenum cofactor + Cu2+  (cytosol)
   Genes: WP_026761578.1

41. Bis-molybdopterin guanine dinucleotide synthase (single GDP)
   Bis-molybdenum cofactor + GTP + H+ => Bis-molybdopterin mono-guanine dinucleotide + Diphosphate  (cytosol)
   Genes: WP_026761575.1

42. Bis-molybdopterin guanine dinucleotide synthase
   Bis-molybdopterin mono-guanine dinucleotide + GTP + H+ => Bis-molybdopterin guanine dinucleotide + Diphosphate  (cytosol)
   Genes: WP_026761575.1

43. Molybdenum cofactor synthase
   2 H+ + Molybdate + Adenylated molybdopterin => AMP + Cu2+ + H2O + Molybdenum cofactor  (cytosol)
   Genes: WP_026761578.1

44. 3,4-Dihydroxy-2-butanone-4-phosphate synthase, EC 4.1.99.12
   D-Ribulose 5-phosphate => 3,4-dihydroxy-2-butanone 4-phosphate + Formate + H+  (cytosol)
   Genes: WP_009349669.1

45. Riboflavin synthase, EC 2.5.1.78
   4-(1-D-Ribitylamino)-5-aminouracil + 3,4-dihydroxy-2-butanone 4-phosphate => 6,7-Dimethyl-8-(1-D-ribityl)lumazine + 2 H2O + Phosphate  (cytosol)
   Genes: WP_026761695.1 or (WP_009349668.1 and WP_026761695.1)

46. Riboflavin synthase, EC 2.5.1.9
   2 6,7-Dimethyl-8-(1-D-ribityl)lumazine => 4-(1-D-Ribitylamino)-5-aminouracil + Riboflavin  (cytosol)
   Genes: WP_009349668.1 or WP_026761695.1 or (WP_009349668.1 and WP_026761695.1)

47. Riboflavin kinase, EC 2.7.1.26
   ATP + Riboflavin => ADP + FMN + H+  (cytosol)
   Genes: WP_026761809.1

48. FMN adenylyltransferase, EC 2.7.7.2
   ATP + FMN + H+ => Flavin adenine dinucleotide oxidized + Diphosphate  (cytosol)
   Genes: WP_026761809.1

49. Glutathione oxidoreductase, EC 1.8.1.7
   Oxidized glutathione + H+ + Nicotinamide adenine dinucleotide phosphate - reduced <=> 2 Reduced glutathione + Nicotinamide adenine dinucleotide phosphate  (cytosol)
   Genes: WP_081657300.1

50. GTP cyclohydrolase I, EC 3.5.4.16
   GTP + H2O => 2-Amino-4-hydroxy-6-(erythro-1,2,3-trihydroxypropyl)dihydropteridine triphosphate + Formate + H+  (cytosol)
   Genes: WP_009349036.1 or WP_009350009.1 or WP_009657491.1

51. Dihydroneopterin triphosphate pyrophosphatase, EC 3.6.1.67
   2-Amino-4-hydroxy-6-(erythro-1,2,3-trihydroxypropyl)dihydropteridine triphosphate + H2O => Dihydroneopterin monophosphate + H+ + Diphosphate  (cytosol)
   Genes: WP_026761545.1 or WP_026761881.1

52. Dihydroneopterin monophosphate dephosphorylase, EC 3.6.1.-
   Dihydroneopterin monophosphate + H2O => Dihydroneopterin + Phosphate  (cytosol)
   Genes: WP_026761545.1

53. Dihydroneopterin aldolase reversible, EC 4.1.2.25
   Dihydroneopterin <=> 6-hydroxymethyl dihydropterin + Glycolaldehyde  (cytosol)
   Genes: WP_009349033.1

54. 6-hydroxymethyl-dihydropterin pyrophosphokinase, EC 2.7.6.3
   6-hydroxymethyl dihydropterin + ATP => 6-hydroxymethyl-dihydropterin pyrophosphate + AMP + H+  (cytosol)
   Genes: WP_009349032.1

55. GTP cyclohydrolase II (25drapp), EC 3.5.4.25
   GTP + 3 H2O => 2,5-Diamino-6-(ribosylamino)-4-(3H)-pyrimidinone 5'-phosphate + Formate + 2 H+ + Diphosphate  (cytosol)
   Genes: WP_009349669.1

56. Diaminohydroxyphosphoribosylaminopryrimidine deaminase (25drapp), EC 3.5.4.26
   2,5-Diamino-6-(ribosylamino)-4-(3H)-pyrimidinone 5'-phosphate + H+ + H2O => 5-Amino-6-(5'-phosphoribosylamino)uracil + Ammonium  (cytosol)
   Genes: WP_009349667.1

57. 5-amino-6-(5-phosphoribosylamino)uracil reductase, EC 1.1.1.193
   5-Amino-6-(5'-phosphoribosylamino)uracil + H+ + Nicotinamide adenine dinucleotide phosphate - reduced => 5-Amino-6-(5'-phosphoribitylamino)uracil + Nicotinamide adenine dinucleotide phosphate  (cytosol)
   Genes: WP_009349667.1

58. Pyrimidine phosphatase, EC 3.1.3.-
   5-Amino-6-(5'-phosphoribitylamino)uracil + H2O => 4-(1-D-Ribitylamino)-5-aminouracil + Phosphate  (cytosol)

59. GTP diphosphokinase, EC 2.7.6.5
   ATP + GTP => AMP + Guanosine 3'-diphosphate 5'-triphosphate + H+  (cytosol)
   Genes: WP_026761868.1

60. Guanosine 3'-diphosphate 5'-triphosphate 3'-diphosphatase, EC 3.1.7.2
   Guanosine 3'-diphosphate 5'-triphosphate + H2O => GTP + Diphosphate  (cytosol)

61. Hydroxyethylthiazole kinase, EC 2.7.1.50
   4-Methyl-5-(2-hydroxyethyl)-thiazole + ATP => 4-Methyl-5-(2-phosphoethyl)-thiazole + ADP + H+  (cytosol)
   Genes: WP_009349443.1

62. Thiamine-phosphate diphosphorylase, EC 2.5.1.3
   2-Methyl-4-amino-5-hydroxymethylpyrimidine diphosphate + 4-Methyl-5-(2-phosphoethyl)-thiazole + H+ => Diphosphate + Thiamin monophosphate  (cytosol)
   Genes: WP_009349016.1 or WP_026762447.1

63. Thiamine-phosphate kinase, EC 2.7.4.16
   ATP + Thiamin monophosphate => ADP + Thiamine diphosphate  (cytosol)

64. Acidphosphatase, EC 3.1.3.2
   2 H2O + Thiamine diphosphate => H+ + 2 Phosphate + Thiamin  (cytosol)

65. Thiamine kinase, EC 2.7.1.89
   ATP + Thiamin => ADP + H+ + Thiamin monophosphate  (cytosol)
   Genes: WP_026761537.1

66. Hydroxymethylpyrimidine kinase (ATP), EC 2.7.1.49
   4-Amino-5-hydroxymethyl-2-methylpyrimidine + ATP => 4-Amino-2-methyl-5-phosphomethylpyrimidine + ADP + H+  (cytosol)
   Genes: WP_026762337.1 or WP_026762447.1

67. Phosphomethylpyrimidine kinase, EC 2.7.4.7
   4-Amino-2-methyl-5-phosphomethylpyrimidine + ATP => 2-Methyl-4-amino-5-hydroxymethylpyrimidine diphosphate + ADP  (cytosol)
   Genes: WP_026762337.1 or WP_026762447.1

68. 3-methyl-2-oxobutanoate hydroxymethyltransferase, EC 2.1.2.11
   3-Methyl-2-oxobutanoate + H2O + 5,10-Methylenetetrahydrofolate => 2-Dehydropantoate + 5,6,7,8-Tetrahydrofolate  (cytosol)

69. 2-dehydropantoate 2-reductase, EC 1.1.1.169
   2-Dehydropantoate + H+ + Nicotinamide adenine dinucleotide phosphate - reduced => Nicotinamide adenine dinucleotide phosphate + (R)-Pantoate  (cytosol)
   Genes: WP_009439526.1

70. Pantothenate synthase, EC 6.3.2.1
   Beta-Alanine + ATP + (R)-Pantoate => AMP + H+ + (R)-Pantothenate + Diphosphate  (cytosol)

71. Pantothenate kinase, EC 2.7.1.33
   ATP + (R)-Pantothenate => D-4'-Phosphopantothenate + ADP + H+  (cytosol)
   Genes: WP_009438123.1

72. Phosphopantothenate-cysteine ligase, EC 6.3.2.5
   D-4'-Phosphopantothenate + CTP + L-Cysteine => N-((R)-4-Phosphopantothenoyl)-L-cysteine + CMP + H+ + Diphosphate  (cytosol)
   Genes: WP_026761698.1

73. Phosphopantothenoylcysteine decarboxylase, EC 4.1.1.36
   N-((R)-4-Phosphopantothenoyl)-L-cysteine + H+ => CO2 + Pantetheine 4'-phosphate  (cytosol)
   Genes: WP_026761698.1

74. Pantetheine-phosphate adenylyltransferase, EC 2.7.7.3
   ATP + H+ + Pantetheine 4'-phosphate => Dephospho-CoA + Diphosphate  (cytosol)
   Genes: WP_026761896.1

75. Dephospho-CoA kinase, EC 2.7.1.24
   ATP + Dephospho-CoA => ADP + Coenzyme A + H+  (cytosol)
   Genes: WP_026761735.1

76. NAD diphosphatase, EC 3.6.1.9
   H2O + Nicotinamide adenine dinucleotide => AMP + 2 H+ + NMN  (cytosol)
   Genes: WP_026762700.1

77. Nicotinamide-nucleotide adenylyltransferase, EC 2.7.7.18
   ATP + H+ + NMN => Nicotinamide adenine dinucleotide + Diphosphate  (cytosol)
   Genes: WP_026762345.1

78. NAD kinase, EC 2.7.1.23
   ATP + Nicotinamide adenine dinucleotide => ADP + H+ + Nicotinamide adenine dinucleotide phosphate  (cytosol)
   Genes: WP_026762216.1

79. NAD synthase (nh3), EC 6.3.1.5
   ATP + Deamino-NAD+ + Ammonium => AMP + H+ + Nicotinamide adenine dinucleotide + Diphosphate  (cytosol)
   Genes: WP_026762753.1

80. Nicotinamidase, EC 3.5.1.19
   H2O + Nicotinamide => Nicotinate + Ammonium  (cytosol)
   Genes: WP_026762370.1

81. 4-Hydroxy-L-threonine kinase, EC 2.7.1
   4-Hydroxy-L-threonine + ATP => ADP + H+ + O-Phospho-4-hydroxy-L-threonine  (cytosol)

82. 4-Hydroxy-L-threonine synthase, EC 4.2.3.1
   H2O + O-Phospho-4-hydroxy-L-threonine => 4-Hydroxy-L-threonine + Phosphate  (cytosol)
   Genes: WP_037349415.1

83. Coproporphyrinogen oxidase (O2 required), EC 1.3.3.3
   Coproporphyrinogen III + 2 H+ + O2 => 2 CO2 + 2 H2O + Protoporphyrinogen IX  (cytosol)
   Genes: WP_026761481.1 or WP_026762045.1 or WP_026762053.1

84. Protoporphyrinogen oxidase (aerobic), EC 1.3.3.4
   1.5 O2 + Protoporphyrinogen IX => 3 H2O + Protoporphyrin  (cytosol)
   Genes: WP_009349205.1

85. Ferrochelatase, EC 4.99.1.1
   Fe2+ + Protoporphyrin => 2 H+ + Protoheme  (cytosol)

86. Glutamate-1-semialdehyde aminotransferase, EC 5.4.3.8
   L-Glutamate 1-semialdehyde <=> 5-Amino-4-oxopentanoate  (cytosol)
   Genes: WP_026762209.1 or WP_026762418.1

87. Porphobilinogen synthase, EC 4.2.1.24
   2 5-Amino-4-oxopentanoate => H+ + 2 H2O + Porphobilinogen  (cytosol)
   Genes: WP_026762210.1

88. Hydroxymethylbilane synthase, EC 4.3.1.8
   H2O + 4 Porphobilinogen => Hydroxymethylbilane + 4 Ammonium  (cytosol)
   Genes: WP_026762212.1

89. Uroporphyrinogen-III synthase, EC 4.2.1.75
   Hydroxymethylbilane => H2O + Uroporphyrinogen III  (cytosol)
   Genes: WP_026762211.1

90. Uroporphyrinogen methyltransferase, EC 2.1.1.107
   2 S-Adenosyl-L-methionine + Uroporphyrinogen III => 2 S-Adenosyl-L-homocysteine + Dihydrosirohydrochlorin + H+  (cytosol)
   Genes: WP_026762211.1

91. Sirohydrochlorin dehydrogenase (NAD), EC 1.3.1.76
   Dihydrosirohydrochlorin + Nicotinamide adenine dinucleotide => H+ + Nicotinamide adenine dinucleotide - reduced + Sirohydrochlorin  (cytosol)
   Genes: WP_026762213.1

92. Sirohydrochlorin ferrochelatase, EC 4.99.1.4
   Fe2+ + Sirohydrochlorin => 3 H+ + Siroheme  (cytosol)
   Genes: WP_026762213.1

93. Uroporphyrinogen decarboxylase (uroporphyrinogen III), EC 4.1.1.37
   4 H+ + Uroporphyrinogen III => 4 CO2 + Coproporphyrinogen III  (cytosol)

94. Glutamyl-tRNA reductase, EC 1.2.1.70
   L-Glutamyl-tRNA(Glu) + H+ + Nicotinamide adenine dinucleotide phosphate - reduced => L-Glutamate 1-semialdehyde + Nicotinamide adenine dinucleotide phosphate + TRNA (Glu)  (cytosol)
   Genes: WP_009658453.1

95. Glutamyl-tRNA synthetase, EC 6.1.1.24
   ATP + L-Glutamate + TRNA (Glu) => AMP + L-Glutamyl-tRNA(Glu) + Diphosphate  (cytosol)
   Genes: WP_026761728.1

Subsystem: Cofactor and Prosthetic Group Biosynthesis